Aliivibrio_sp__A26_bc70__testmultiplegenomes_RAST_fbamodel_SEED_model (TheMEMOLab/SalmonMicrobialGenomeAtlas_SMGA): Galactose metabolism
Organism: Aliivibrio sp.
11 reactions and 15 genes.
The model file names no subsystems; reactions are grouped by the subsystem or pathway that their identifiers have in BiGG, VMH, KEGG or MetaCyc, so a group may be only a fragment of its pathway.

1. ATP:D-tagatose-6-phosphate 1-phosphotransferase, EC 2.7.1.11, 2.7.1.144, 2.7.1.56
   ATP + D-Tagatose 6-phosphate ⇌ ADP + H+ + D-Tagatose 1,6-biphosphate  (cytosol_0)
   Genes: Aliivibrio_sp._A26_bc70__testmultiplegenomes.RAST.CDS.346

2. UDPglucose 4-epimerase, EC 5.1.3.2
   UDP-glucose ⇌ UDP-galactose  (cytosol_0)
   Genes: Aliivibrio_sp._A26_bc70__testmultiplegenomes.RAST.CDS.2695 or Aliivibrio_sp._A26_bc70__testmultiplegenomes.RAST.CDS.2700 or Aliivibrio_sp._A26_bc70__testmultiplegenomes.RAST.CDS.3148 or Aliivibrio_sp._A26_bc70__testmultiplegenomes.RAST.CDS.2880

3. UDPglucose:alpha-D-galactose-1-phosphate uridylyltransferase, EC 2.7.7.12
   UDP-glucose + D-Galactose 1-phosphate ⇌ UDP-galactose + Glucose-1-phosphate  (cytosol_0)
   Genes: Aliivibrio_sp._A26_bc70__testmultiplegenomes.RAST.CDS.2861 or Aliivibrio_sp._A26_bc70__testmultiplegenomes.RAST.CDS.3149

4. Protein-N(pai)-phosphohistidine:sugar N(pai)-phosphotransferase, EC 2.7.1.69
   Dulcose + Protein N-pros-phosphohistidine ⇌ Galactitol 1-phosphate + Protein histidine  (cytosol_0)
   Genes: Aliivibrio_sp._A26_bc70__testmultiplegenomes.RAST.CDS.4229 or Aliivibrio_sp._A26_bc70__testmultiplegenomes.RAST.CDS.3227 or (Aliivibrio_sp._A26_bc70__testmultiplegenomes.RAST.CDS.3069 or Aliivibrio_sp._A26_bc70__testmultiplegenomes.RAST.CDS.3872)

5. N-Acetyl-D-galactosamine 6-phosphate amidohydrolase, EC 3.5.1.25
   H2O + N-Acetyl-D-galactosamine 6-phosphate ⇌ Acetate + D-Galactosamine 6-phosphate  (cytosol_0)
   Genes: Aliivibrio_sp._A26_bc70__testmultiplegenomes.RAST.CDS.2057 or Aliivibrio_sp._A26_bc70__testmultiplegenomes.RAST.CDS.2216

6. a-galactosidase (stachyose), EC 3.2.1.22
   H2O + Stachyose → Galactose + Melitose  (cytosol_0)
   Genes: Aliivibrio_sp._A26_bc70__testmultiplegenomes.RAST.CDS.1268

7. melibiose galactohydrolase, EC 3.2.1.22
   H2O + Melibiose ⇌ D-Glucose + Galactose  (cytosol_0)
   Genes: Aliivibrio_sp._A26_bc70__testmultiplegenomes.RAST.CDS.1268

8. ATP:D-galactose 1-phosphotransferase, EC 2.7.1.6
   ATP + Galactose → ADP + H+ + D-Galactose 1-phosphate  (cytosol_0)
   Genes: Aliivibrio_sp._A26_bc70__testmultiplegenomes.RAST.CDS.3150

9. UTP alpha D galactose 1 phosphate uridylyltransferase, EC 2.7.7.10
   UTP + D-Galactose 1-phosphate → PPi + UDP-galactose  (cytosol_0)
   Genes: Aliivibrio_sp._A26_bc70__testmultiplegenomes.RAST.CDS.3149 or Aliivibrio_sp._A26_bc70__testmultiplegenomes.RAST.CDS.2861

10. Raffinose galactohydrolase, EC 3.2.1.22
   H2O + Melitose → Sucrose + Galactose  (cytosol_0)
   Genes: Aliivibrio_sp._A26_bc70__testmultiplegenomes.RAST.CDS.1268

11. rxn03838, EC 3.2.1.22
   H2O + Manninotriose → Galactose + Melibiose  (cytosol_0)
   Genes: Aliivibrio_sp._A26_bc70__testmultiplegenomes.RAST.CDS.1268